Organism: Candidatus Syntropharchaeum butanivorans. Proteins placed by automatic annotation (unreviewed entries).

Sub-pathway: isopentenyl diphosphate from (R)-mevalonate
Step 1 of 3: mevalonate kinase (EC 2.7.1.36). Genes: mvk (SBU_000140, A0A1F2P696)
  (R)-mevalonate + ATP = (R)-5-phosphomevalonate + ADP + H(+) [RHEA:17065]

Pathway: isopentenyl diphosphate biosynthesis via mevalonate pathway (isoprenoid biosynthesis) in Candidatus Syntropharchaeum butanivorans.
